D-ribose degradation in Streptomyces nymphaeiformis

Class: Carbohydrate metabolism. Proteins placed by automatic annotation (unreviewed entries).

Sub-pathway: D-ribose 5-phosphate from beta-D-ribopyranose
Step 2 of 2: ribokinase (EC 2.7.1.15). Genes: rbsK (GGE06_000961, A0A7W7XAG1)
  D-ribose + ATP = D-ribose 5-phosphate + ADP + H(+) [RHEA:13697]
